# Cell cycle organisation > mitosis and meiosis > sister chromatid separation

Organism: Sequoiadendron giganteum
Source: MapMan bin assignment (PLAZA 5.0)

Cell cycle organisation > mitosis and meiosis > sister chromatid separation > cohesin regulator complex (5):
SEGI_22703, SEGI_17620, SEGI_17466, SEGI_13218, SEGI_02214

Cell cycle organisation > mitosis and meiosis > sister chromatid separation > cohesin loading (7):
SEGI_00927 SEGI_04445 SEGI_06328 SEGI_14133 SEGI_25118 SEGI_32509 SEGI_41332

Cell cycle organisation > mitosis and meiosis > sister chromatid separation > cohesin establishment (10):
SEGI_09697, SEGI_10232, SEGI_11840, SEGI_13110, SEGI_14130, SEGI_17720, SEGI_17824, SEGI_34016, SEGI_34470, SEGI_39622

Cell cycle organisation > mitosis and meiosis > sister chromatid separation > cohesin dissociation (7):
SEGI_00066, SEGI_09006, SEGI_09272, SEGI_22976, SEGI_24894, SEGI_32251, SEGI_36881

Cell cycle organisation > mitosis and meiosis > sister chromatid separation > spindle assembly checkpoint machinery (7):
SEGI_02491, SEGI_12232, SEGI_13539, SEGI_14150, SEGI_28937, SEGI_31412, SEGI_41288

Cell cycle organisation > mitosis and meiosis > sister chromatid separation > meiosis II spindle orientation (1):
SEGI_31357

Identifier: 13.3.4
Parent bin: Cell cycle organisation > mitosis and meiosis
Child terms with annotated genes: Cell cycle organisation > mitosis and meiosis > sister chromatid separation > cohesin regulator complex (5); Cell cycle organisation > mitosis and meiosis > sister chromatid separation > cohesin loading (7); Cell cycle organisation > mitosis and meiosis > sister chromatid separation > cohesin establishment (10); Cell cycle organisation > mitosis and meiosis > sister chromatid separation > cohesin dissociation (7); Cell cycle organisation > mitosis and meiosis > sister chromatid separation > spindle assembly checkpoint machinery (7); Cell cycle organisation > mitosis and meiosis > sister chromatid separation > meiosis II spindle orientation (1)
